Ribosome 50S subunit in Caenibius tardaugens NBRC 16725

Genome GCF_003860345.1 (Alphaproteobacteria); 33 of 33 orthologous groups present.

- RplA, Ribosomal protein L1 (COG0081): EGO55_RS11165 (WP_021691564.1, 233 aa)
- RplB, Ribosomal protein L2 (COG0090): EGO55_RS01125 (WP_021689142.1, 278 aa)
- RplC, Ribosomal protein L3 (COG0087): EGO55_RS01140 (WP_021689145.1, 252 aa)
- RplD, Ribosomal protein L4 (COG0088): EGO55_RS01135 (WP_021689144.1, 208 aa)
- RplE, Ribosomal protein L5 (COG0094): EGO55_RS01080 (WP_021689133.1, 192 aa)
- RplF, Ribosomal protein L6P/L9E (COG0097): EGO55_RS01065 (WP_021689130.1, 177 aa)
- RplI, Ribosomal protein L9 (COG0359): EGO55_RS01350 (WP_021689188.1, 200 aa)
- RplJ, Ribosomal protein L10 (COG0244): EGO55_RS15805 (WP_021688408.1, 171 aa)
- RplK, Ribosomal protein L11 (COG0080): EGO55_RS11160 (WP_021691565.1, 143 aa)
- RplL, Ribosomal protein L7/L12 (COG0222): EGO55_RS15800 (WP_021688409.1, 125 aa)
- RplM, Ribosomal protein L13 (COG0102): EGO55_RS08690 (WP_021689814.1, 159 aa)
- RplN, Ribosomal protein L14 (COG0093): EGO55_RS01090 (WP_021689135.1, 122 aa)
- RplO, Ribosomal protein L15 (COG0200): EGO55_RS01045 (WP_021689126.1, 163 aa)
- RplP, Ribosomal protein L16/L10AE (COG0197): EGO55_RS01105 (WP_021689138.1, 144 aa)
- RplQ, Ribosomal protein L17 (COG0203): EGO55_RS01015 (WP_021689120.1, 139 aa)
- RplR, Ribosomal protein L18 (COG0256): EGO55_RS01060 (WP_021689129.1, 112 aa)
- RplS, Ribosomal protein L19 (COG0335): EGO55_RS01385 (WP_021689195.1, 125 aa)
- RplT, Ribosomal protein L20 (COG0292): EGO55_RS08025 (WP_021689947.1, 119 aa)
- RplU, Ribosomal protein L21 (COG0261): EGO55_RS15010 (WP_021688560.1, 119 aa)
- RplV, Ribosomal protein L22 (COG0091): EGO55_RS01115 (WP_021689140.1, 125 aa)
- RplW, Ribosomal protein L23 (COG0089): EGO55_RS01130 (WP_021689143.1, 102 aa)
- RplX, Ribosomal protein L24 (COG0198): EGO55_RS01085 (WP_021689134.1, 106 aa)
- RplY, Ribosomal protein L25 (general stress protein Ctc) (COG1825): EGO55_RS19145 (WP_021690517.1, 209 aa)
- RpmA, Ribosomal protein L27 (COG0211): EGO55_RS15015 (WP_021688559.1, 88 aa)
- RpmB, Ribosomal protein L28 (COG0227): EGO55_RS08810 (WP_021689790.1, 95 aa)
- RpmC, Ribosomal protein L29 (COG0255): EGO55_RS01100 (WP_040715016.1, 68 aa)
- RpmD, Ribosomal protein L30/L7E (COG1841): EGO55_RS01050 (WP_021689127.1, 58 aa)
- RpmE, Ribosomal protein L31 (COG0254): EGO55_RS15470 (WP_021688473.1, 75 aa)
- RpmF, Ribosomal protein L32 (COG0333): EGO55_RS00365 (WP_021688993.1, 59 aa)
- RpmG, Ribosomal protein L33 (COG0267): EGO55_RS09675 (WP_021689617.1, 55 aa)
- RpmH, Ribosomal protein L34 (COG0230): EGO55_RS11690 (WP_040715597.1, 44 aa)
- RpmI, Ribosomal protein L35 (COG0291): EGO55_RS08030 (WP_021689946.1, 67 aa)
- RpmJ, Ribosomal protein L36 (COG0257): EGO55_RS11615 (WP_004210176.1, 41 aa)
